GMP biosynthesis in Corynebacterium lipophiloflavum DSM 44291

Class: Purine metabolism. Proteins placed by automatic annotation (unreviewed entries).

Sub-pathway: GMP from XMP (L-Gln route)
Step 1 of 1: GMP synthase (glutamine-hydrolyzing) (EC 6.3.5.2). Genes: guaA (HMPREF0298_2220, C0XUV0)
  XMP + L-glutamine + ATP + H2O = GMP + L-glutamate + AMP + diphosphate + 2 H(+) [RHEA:11680]
